Acetyl-CoA biosynthesis in Faecalibacterium prausnitzii

Class: Metabolic intermediate biosynthesis. Proteins placed by automatic annotation (unreviewed entries).

Sub-pathway: acetyl-CoA from acetate
Step 1 of 2: acetate kinase (EC 2.7.2.1). Genes: ackA (FPPS064S07_00306, A0A564TXX3)
  acetate + ATP = acetyl phosphate + ADP [RHEA:11352]
